Lysine degradation - Pauljensenia hongkongensis
KEGG pathway phon00310
Organism: Pauljensenia hongkongensis (Prokaryotes > Bacteria > Actinomycetota > Pauljensenia)
The steps and any description are KEGG's general ones. This genome's genes are matched to them by orthology.
Only part of this genome's gene assignments is listed here.
Class: Metabolism > Amino acid metabolism

Reactions:
- Enzyme N6-(dihydrolipoyl)lysine => Enzyme N6-(lipoyl)lysine. Enzyme N6-(dihydrolipoyl)lysine + NAD+ <=> Enzyme N6-(lipoyl)lysine + NADH + H+ (R07618, EC 1.8.1.4). Catalysed by dihydrolipoyl dehydrogenase: BH719_00755.
